steviol biosynthesis

Organism: Arabidopsis halleri
Source: AhalleriCyc enzyme list, placed on PMN pathways by enzyme name (computationally predicted pathway/genome database)

Identifier: PWY-7070
Pathway class: Diterpenoid Biosynthesis
Linked pathways: steviol -> steviol glucoside biosynthesis (rebaudioside A biosynthesis); ent-kaur-16-en-19-oate -> GA12 biosynthesis
Expected taxonomic range: Spermatophyta
Expected taxonomic range: Spermatophyta
References: PMID 19000919, 19131254, 18329674, 8806729, 14561506, 17397883

Summary (from the reference record of this pathway):
The diterpenoid steviol is the aglycone precursor of the sweet principles in Stevia rebaudiana representing the entry compound to the steviol glucoside biosynthesis. Steviol has been reported to show promise as cancer preventive agent in various in vitro anticancer tests [PMID 19131254], offer therapeuthic benefits through anti-inflammatory and immunomodulatory actions [PMID 19000919] and is involved in the regulation of plant growth processes [PMID 18329674] but is generally considered less efficient than the corresponding glucosides (see steviol glucoside biosynthesis (rebaudioside A biosynthesis)). The steviol biosynthesis shares at least four steps with the biosynthesis of the diterpenoid plant hormone gibberellin A12 (see GA12 biosynthesis). Therefore, the C-13 hydroxylation of ent-kaur-16-en-19-oate is not only the first committed step towards the formation of the various steviol glucosides by a number of glucosyltransferases but also an important divergence point away from the gibberellin biosynthesis. There has been some controversy with regard to the characterization of the ent-kaurenoic acid 13-hydroxylase. The enzyme was reported to have been purified to homogeneity from the stroma of Stevia rebaudiana and shown to catalyze the formation of steviol from ent-kaurenoic acid [PMID 8806729]. However, other authors, e.g. [PMID 14561506] [PMID 17397883] have argued that the nature of the reported enzyme is inconsistent with other oxidases in the pathway with regard to cell localization and that the reported N-terminal sequence used in other laboratories failed in cloning the gene or gene fragments. Instead a patent was filed from the above mentioned authors (Brandle, J., Richman, A.) that reported various genes with kaurenoic acid 13-hydroxylase activity. More research is needed to clarify the question whether or not one and/or the other of the reported genes and enzymes represent the kaurenoic acid 13-hydroxylase in question.

Reaction steps:
1. H+ + ent-kaurene + dioxygen + NADPH => H2O + NADP+ + ent-kaurenol (EC 1.14.13.78; 1.14.13.78-RXN)
   no enzyme is linked to this step in the database
2. ent-kaurenol + NADPH + H+ + dioxygen => ent-kaurenal + NADP+ + 2 H2O (EC 1.14.13.78; RXN-5242)
   no enzyme is linked to this step in the database
3. ent-kaurenal + NADPH + dioxygen => ent-kaur-16-en-19-oate + NADP+ + H2O (EC 1.14.13.78; RXN-7580)
   enzyme: ent-kaur-16-en-19-al oxidase, encoded by Ah6G28220
4. ent-kaur-16-en-19-oate + a reduced [NADPH-hemoprotein reductase] + dioxygen => steviol + an oxidized [NADPH-hemoprotein reductase] + H2O (EC 1.14.14.M48; RXN-13510)
   no enzyme is linked to this step in the database

Genes (1): Ah6G28220
